# Penicillin and cephalosporin biosynthesis - Allosaccharopolyspora coralli
KEGG pathway sace00311
Organism: Allosaccharopolyspora coralli (Prokaryotes > Bacteria > Actinomycetota > Allosaccharopolyspora)
Projected from a reference pathway through KEGG orthologs, so not all of it need apply to this organism.
Class: Metabolism > Biosynthesis of other secondary metabolites

Penicillins (Penams) and cephalosporins (cephems) are beta-lactam antibiotics containing 6-aminopenicillanate (6-APA) and 7-aminocephalosporanate (7-ACA) nuclei, respectively. 6-APA and 7-ACA are key intermediates for a variety of semisynthetic penicillin and cephalosporin derivatives. Penicillins are produced only by fungi, while cephalosporins (including cephamycins) are produced by fungi and bacteria. Both antibiotics are synthesized from L-2-aminoadipate, L-cysteine and L-valine through a common pathway. It starts with the condensation of these three amino acids by the non-ribosomal peptide synthetase to form the tripeptide delta-(L-2-aminoadipyl)-L-cysteinyl-D-valine (ACV). The linear ACV tripeptide is then converted to bicyclic isopenicillin N by isopenicillin N synthase, in which the beta-lactam ring is formed. Isopenicillin N is the branch point of penicillin and cephalosporin pathways.

Reactions:
  Cephalosporin C => (7R)-7-(5-Carboxy-5-oxopentanoyl)aminocephalosporinate. Cephalosporin C + H2O + Oxygen <=> (7R)-7-(5-Carboxy-5-oxopentanoyl)aminocephalosporinate + Ammonia + Hydrogen peroxide (R07400, EC 1.4.3.3). Catalysed by D-amino-acid oxidase: GIY23_04150.
  Penicillin => Penicilloic acid. Penicillin + H2O <=> Penicilloic acid (R06363, EC 3.5.2.6). Catalysed by beta-lactamase class A: GIY23_10210, bla (GIY23_16895).
